Pyridoxine 5'-phosphate biosynthesis in Perca fluviatilis

Class: Cofactor biosynthesis. Proteins placed by automatic annotation (unreviewed entries).

Sub-pathway: pyridoxine 5'-phosphate from D-erythrose 4-phosphate
Step 3 of 5: phosphoserine transaminase (EC 2.6.1.52). Genes: PFLUV_G00073390 (A0A6A5FEP4)
  O-phospho-L-serine + 2-oxoglutarate = 3-phosphooxypyruvate + L-glutamate [RHEA:14329]
  4-(phosphooxy)-L-threonine + 2-oxoglutarate = (R)-3-hydroxy-2-oxo-4-phosphooxybutanoate + L-glutamate [RHEA:16573]
